# DNA damage response > nucleotide excision repair (NER) > transcription-coupled nucleotide excision repair (TC-NER) > DNA repair factor (UVSSA)

Organism: Digitaria exilis
Source: MapMan bin assignment (PLAZA 5.0)

Genes assigned to this bin (2):
- Dexi1A01G0012690
- Dexi1B01G0012090

Identifier: 14.6.2.4
Parent bin: DNA damage response > nucleotide excision repair (NER) > transcription-coupled nucleotide excision repair (TC-NER)
